Translation factors in Tuwongella immobilis

Genome GCF_901538355.1 (Planctomycetota); 12 of 21 orthologous groups present.

- SUI1, Translation initiation factor 1 (eIF-1/SUI1) (COG0023): GMBLW1_RS25945 (WP_197740652.1, 245 aa)
- TufA, Translation elongation factor EF-Tu, a GTPase (COG0050): GMBLW1_RS09465 (WP_162657664.1, 406 aa)
- Pth, Peptidyl-tRNA hydrolase (COG0193; EC 3.1.1.29): GMBLW1_RS21470 (WP_162659929.1, 224 aa)
- PrfA, Protein chain release factor RF1 (COG0216): GMBLW1_RS08685 (WP_162657522.1, 358 aa), GMBLW1_RS19925 (WP_162659660.1, 253 aa)
- Efp, Translation elongation factor P (EF-P)/translation initiation factor 5A (eIF-5A) (COG0231): GMBLW1_RS20905 (WP_162659829.1, 192 aa)
- Tsf, Translation elongation factor EF-Ts (COG0264): GMBLW1_RS15295 (WP_162658823.1, 280 aa)
- InfC, Translation initiation factor IF-3 (COG0290): GMBLW1_RS24445 (WP_315852457.1, 224 aa)
- InfA, Translation initiation factor IF-1 (COG0361): GMBLW1_RS00100 (WP_162655794.1, 72 aa)
- FusA, Translation elongation factor EF-G, a GTPase (COG0480): GMBLW1_RS09525 (WP_162657674.1, 704 aa), GMBLW1_RS13620 (WP_162658397.1, 704 aa)
- InfB, Translation initiation factor IF-2, a GTPase (COG0532): GMBLW1_RS03205 (WP_162656452.1, 1270 aa)
- PrfB, Protein chain release factor PrfB (COG1186): GMBLW1_RS10945 (WP_197740697.1, 374 aa), GMBLW1_RS19155 (WP_162659521.1, 138 aa)
- SelB, Selenocysteine-specific translation elongation factor SelB (COG3276): GMBLW1_RS15050 (WP_162658774.1, 642 aa)
Not found in this genome: SUI2 (COG1093), GCD2 (COG1184), eRF1 (COG1503), GCD7 (COG1601), TIF6 (COG1976), EFB1 (COG2092), PrfC (COG4108), TEF1 (COG5256), GCD11 (COG5257)
